L-threonine biosynthesis in Tatumella ptyseos ATCC 33301

Class: Amino-acid biosynthesis. Proteins placed by automatic annotation (unreviewed entries).

Sub-pathway: L-threonine from L-aspartate
Step 1 of 5: aspartate kinase (EC 2.7.2.4). Genes: GTPT_0882 (A0A085JKE7)
  L-aspartate + ATP = 4-phospho-L-aspartate + ADP [RHEA:23776]
Step 1 of 5: aspartate kinase (EC 2.7.2.4); homoserine dehydrogenase (EC 1.1.1.3). Genes: thrA (GTPT_1124, A0A085JJE5), metL (GTPT_0667, A0A085JNA9)
  L-aspartate + ATP = 4-phospho-L-aspartate + ADP [RHEA:23776]
  L-homoserine + NAD(+) = L-aspartate 4-semialdehyde + NADH + H(+) [RHEA:15757]
  L-homoserine + NADP(+) = L-aspartate 4-semialdehyde + NADPH + H(+) [RHEA:15761]
Step 2 of 5: aspartate-semialdehyde dehydrogenase (EC 1.2.1.11). Genes: asd (GTPT_0440, A0A085JP70)
  L-aspartate 4-semialdehyde + phosphate + NADP(+) = 4-phospho-L-aspartate + NADPH + H(+) [RHEA:24284]
Step 4 of 5: homoserine kinase (EC 2.7.1.39). Genes: thrB (GTPT_1125, A0A085JJE6)
  L-homoserine + ATP = O-phospho-L-homoserine + ADP + H(+) [RHEA:13985]
Step 5 of 5: threonine synthase (EC 4.2.3.1). Genes: thrC (GTPT_1126, A0A085JJE7)
  O-phospho-L-homoserine + H2O = L-threonine + phosphate [RHEA:10840]
